Organism: Mus musculus (translated from human by orthology)

Regulation collected from pathway and interaction resources:
1. Ar (Androgen receptor) regulates transcription of [this gene product] [HTRIdb; PMID 20610535]
2. Foxp3 (Forkhead box protein P3) regulates transcription of [this gene product] [HTRIdb; PMID 20554955]
3. Binding partners, no direction known: Bnip1 [HINT, HPRD; PMID 19369418, 33961781, 35271311, 15272311]; Sec22b [HINT, IntAct; PMID 19369418, 33961781, 35271311]; Use1 [HINT, IntAct; PMID 19369418, 33961781, 35271311]

Target: Stx18
Identifier: Q8VDS8
Protein name: Syntaxin-18